MapMan bin: Lipid metabolism > lipid degradation > sphingolipid degradation > sphingosine kinase
Species: Malus domestica
Database: MapMan bin assignment (PLAZA 5.0)
Identifier: 5.7.5.3
Parent bin: Lipid metabolism > lipid degradation > sphingolipid degradation

Genes assigned to this bin (2):
- MD05G1324800
- MD10G1302700
